Protoheme biosynthesis in Anaplasma platys

Class: Porphyrin-containing compound metabolism. Proteins placed by automatic annotation (unreviewed entries).

Sub-pathway: protoheme from protoporphyrin-IX
Step 1 of 1: protoporphyrin ferrochelatase (EC 4.98.1.1); coproporphyrin ferrochelatase (EC 4.99.1.9). Genes: hemH (ANPL_01135, A0A858PXQ2)
  heme b + 2 H(+) = protoporphyrin IX + Fe(2+) [RHEA:22584]
  Fe-coproporphyrin III + 2 H(+) = coproporphyrin III + Fe(2+) [RHEA:49572]
